Carbohydrate metabolism > sucrose metabolism > regulation of sucrose/starch partitioning
Lotus japonicus, MapMan bin assignment (MapMan store resource 543)

Identifier: 3.1.5
Parent bin: Carbohydrate metabolism > sucrose metabolism
Child terms with annotated genes: Carbohydrate metabolism > sucrose metabolism > regulation of sucrose/starch partitioning > bifunctional 6-phosphofructo-2-kinase and fructose-2,6-bisphosphatase (2)

Carbohydrate metabolism > sucrose metabolism > regulation of sucrose/starch partitioning > bifunctional 6-phosphofructo-2-kinase and fructose-2,6-bisphosphatase (2):
lotjagi1g1v0117500, lotjagi6g1v0115600
